Phosphatidylinositol phosphate biosynthesis in Sanguibacter antarcticus

Class: Phospholipid metabolism. Proteins placed by automatic annotation (unreviewed entries).

Member. Genes: ATL42_0918 (A0A2A9E280)
  1,2-di-(9Z-octadecenoyl)-sn-glycero-3-cytidine-5'-diphosphate + 1D-myo-inositol 3-phosphate = 1,2-di-(9Z-octadecenoyl)-sn-glycero-3-phospho-(1D-myo-inositol-3-phosphate) + CMP + H(+) [RHEA:61216]
  a CDP-1,2-diacyl-sn-glycerol + 1D-myo-inositol 3-phosphate = a 1,2-diacyl-sn-glycero-3-phospho-(1D-myo-inositol-3-phosphate) + CMP + H(+) [RHEA:60504]
